Clusters of the STRING functional association network
Organism: Escherichia coli IAI1

ATP biosynthetic process: atpC, atpD, atpG, atpA, atpH, atpF, atpE, atpB
Queuosine metabolic process: queC, ygcM, ygcF, queF, yjeS
Mostly uncharacterized, incl. Acyltransferase 3 domain, and Biofilm formation - Escherichia coli: secM, yacL, yacC, rof, yaeP, rcsF, aroM, ybaE, ycbJ, yccR, ycdX, ycdY, mdoC, yceB, ynfD, yniB, yoaH, yobD, flhE, rcsA, rcsD, rcsB, rcsC, yfeY, ypfG, ypfN, ygaC, iap, yggN, yhfK, igaA, yhjD, yhjJ, yiaF, yiaH, yidQ, yidR, yijD, mdoB
Mostly uncharacterized, incl. Acyltransferase 3 domain, and Aminopeptidase activity: secM, yacL, yacC, rof, yaeP, aroM, ybaE, ycbJ, yccR, ycdX, ycdY, mdoC, yceB, ynfD, yniB, yoaH, yobD, flhE, yfeY, ypfG, ypfN, ygaC, iap, yggN, yhfK, yhjD, yhjJ, yiaF, yiaH, yidQ, yidR, yijD, mdoB
Mostly uncharacterized, incl. Bacterial-type flagellum-dependent swarming motility, and Virulence factor BrkB: secM, yacL, yacC, rof, yaeP, yccR, ycdX, ycdY, yceB, ynfD, yniB, yoaH, yfeY, ypfN, yggN, yhfK, yhjD, yhjJ, yidQ, yidR, yijD
Mostly uncharacterized, incl. WD40-like Beta Propeller Repeat, and Protein of unknown function DUF1375: secM, yacL, yacC, yccR, yceB, ynfD, yniB, yoaH, yfeY, ypfN, yggN, yhfK, yhjJ, yidQ, yidR, yijD
Mostly uncharacterized, incl. Protein of unknown function DUF1375, and Integral membrane protein, YccS/YhfK: secM, yacC, yceB, yniB, yoaH, yfeY, ypfN, yggN, yhfK, yhjJ, yidQ
Mixed, incl. Protein of unknown function DUF1375, and Protein export: secM, yacC, yfeY, yggN, yidQ
Mixed, incl. Acyltransferase 3 domain, and Peptidase M28: aroM, ybaE, ycbJ, mdoC, yobD, flhE, ypfG, ygaC, iap, yiaF, yiaH, mdoB
Mixed, incl. Acyltransferase 3 domain, and Sulfatase: ycbJ, mdoC, ypfG, ygaC, yiaF, mdoB
Mixed, incl. Peptidase M28, and Asp/Glu racemase: aroM, ybaE, yobD, flhE, iap, yiaH
Mixed, incl. Anchored component of periplasmic side of cell outer membrane, and Transcription regulator LuxR, C-terminal: rcsF, rcsA, rcsD, rcsB, rcsC, igaA
Mostly uncharacterized, incl. Peptidoglycan binding, and DUF883, N-terminal domain: yajG, hha, ybaJ, ompX_2, yciU, ompX_4, ydgH, tus, ydgT, ydgK, osmE, yecF, yejG, elaB, dedD, sseB, ygaM, ygdI, yqhH, yqjA, yqjB, yqjC, yqjD, yqjE, yqjK, yhcN, yhcO, aaeB, aaeA, aaeX, damX, yhhN, atpI, yiiQ, yjeI, ytfB, ytjB
Mostly uncharacterized, incl. HHA superfamily, and Outer membrane protein beta-barrel domain: yajG, hha, ybaJ, ompX_2, yciU, ompX_4, ydgH, tus, ydgT, ydgK, osmE, yecF, yejG, sseB, ygdI, yqhH, yhcN, yhcO, aaeB, aaeA, aaeX, yhhN, atpI, yiiQ, yjeI, ytjB
Mixed, incl. HHA superfamily, and Outer membrane protein beta-barrel domain: yajG, hha, ybaJ, ompX_2, yciU, ompX_4, ydgH, tus, ydgT, ydgK, yecF, yejG, yqhH, yhcN, yhcO, yhhN, atpI, yiiQ, yjeI, ytjB
Mixed, incl. Biofilm formation regulator YbaJ, and Outer membrane protein beta-barrel domain: yajG, hha, ybaJ, ompX_2, yciU, ompX_4, ydgH, yecF, yhhN, atpI, yjeI
Mixed, incl. Biofilm formation regulator YbaJ, and Outer membrane protein beta-barrel domain: hha, ybaJ, ompX_4, ydgH, yecF, yjeI
Mixed, incl. Outer membrane protein beta-barrel domain, and Ether hydrolase activity: yajG, ompX_2, yciU, yhhN, atpI
Mixed, incl. HHA superfamily, and Protein serine/threonine kinase activity: ydgT, ydgK, yejG, yhcO, yiiQ
RNA polymerase, and DNA-templated transcription, termination: nusB, suhB, rpoD, nusA, rpoA, rpoZ, rho, rfaH, nusG, rpoB, rpoC
DUF883, N-terminal domain, and Cell cycle: elaB, ygaM, yqjC, yqjD, yqjE, yqjK
RNA polymerase: rpoD, rpoA, rpoZ, rpoB, rpoC
Mixed, incl. Regulation of protein targeting, and Response to copper ion: helD, ycfQ, ycfR, ompN, ydbH, ydgD, ydgA, asmA, aaeR, yhjG, yicH
Regulation of protein targeting, and Protein of unknown function DUF945: ydbH, ydgD, ydgA, asmA, yhjG, yicH
Mostly uncharacterized, incl. Alpha/Beta hydrolase fold, and Alanine catabolic process: yafD, frsA, crl, ybeL, ybfA, ybgE, hinT, ycfL, ycfP, yciN, cutC, yecM, yfbU, yfcZ, yggL, yheO, yieM, ravA, yihD, cadA, yjeT, ytfJ, ytfK
Mostly uncharacterized, incl. Lysine decarboxylase activity, and Conserved hypothetical protein CHP00743: yafD, frsA, crl, ybfA, ybgE, yciN, cutC, yecM, yfbU, yfcZ, yggL, yheO, yieM, ravA, yihD, cadA, ytfJ, ytfK
Mostly uncharacterized, incl. Conserved hypothetical protein CHP00743, and Regulation of carbohydrate catabolic process: yafD, frsA, crl, ybfA, ybgE, yciN, yfbU, yfcZ, yggL, yheO, yihD, ytfJ, ytfK
Mixed, incl. Conserved hypothetical protein CHP00743, and Response to radiation: ybfA, ybgE, yciN, yfbU, yfcZ
Mixed, incl. Alanine catabolic process, and Uncharacterised protein family UPF0227/Esterase YqiA: ybeL, hinT, ycfL, ycfP, yjeT
Mixed, incl. UspA, and Nucleoid: yacF, phoE, uspG, nmpC, mukF, mukE, mukB, ycbW, ycbG, yccV, hns, yciS, yciM, CAQ98165.1, uspE, uspF, CAQ98331.1, yddL, lpp, yecG, CAQ98896.1, stpA, zapA, yhcB, yhhL, yhiO, uspA, ttk, yiiR, yiiS, yiiT, yiiU, yjeP, trpR
Mixed, incl. Nucleoid, and ER-Phagosome pathway: yacF, phoE, nmpC, mukF, mukE, mukB, ycbW, ycbG, yccV, hns, yciS, yciM, CAQ98165.1, CAQ98331.1, yddL, lpp, CAQ98896.1, stpA, zapA, yhcB, yhhL, ttk, yiiU, yjeP, trpR
Mixed, incl. Nucleoid, and Septation: yacF, phoE, nmpC, mukF, mukE, mukB, ycbW, ycbG, yccV, hns, lpp, CAQ98896.1, stpA, zapA, yhcB, yhhL, ttk, yiiU, yjeP, trpR
Mixed, incl. Chromosome condensation, and ER-Phagosome pathway: phoE, nmpC, mukF, mukE, mukB, ycbG, yccV, hns, lpp, CAQ98896.1, stpA, yhcB, yhhL, yjeP, trpR
Histone-like protein H-NS, and Lipoprotein leucine-zipper: phoE, hns, lpp, stpA, yhcB
Chromosome condensation, and Trp repressor/replication initiator: mukF, mukE, mukB, ycbG, yhhL, trpR
Septation: yacF, ycbW, zapA, ttk, yiiU
UspA: uspG, uspE, uspF, yecG, yhiO, uspA
Mixed, incl. Basic amino acid transport, and Multi antimicrobial extrusion protein: ybjE, ybjX, yeeX, yeeA, tsgA, yhhM, dinF
Mixed, incl. Copper transport protein C/D, and Serine/threonine-specific protein phosphatase/bis(5-nucleosyl)-tetraphosphatase: recE_4, pphA, yebY, yebZ, yobA, yfiM, ygaW
Mixed, incl. Membrane organization, and Lipoprotein localization: lspA, surA, imp, degP, yaeT, hlpA, tsx, ppiD, rlpB, lnt, ybgC, tolQ, tolR, tolA, tolB, pal, ybgF, ompX, lolA, ompF, ompA, lolC, lolD, lolE, lolB, ompW, ompC, vacJ, nlpB, yfgL, yfiO, smpA, lgt, yrbB, yrbC, yrbD, yrbE, yrbF, yrbG, yrbK, lptA, lptB, fkpA, yiaD, btuB, yjgP, yjgQ
